Organism: Arabidopsis thaliana
Source: MapMan bin assignment (PLAZA 5.0)

Genes assigned to this bin (10):
GATL10 GATL2 GATL3 GATL4 GATL5 GATL6 GATL7 LGT8 LGT9 PARVUS

MapMan bin: Cell wall organisation > hemicellulose > xylan > biosynthesis > galacturonosyltransferase
Identifier: 21.2.2.1.1
Parent bin: Cell wall organisation > hemicellulose > xylan > biosynthesis
